Dimethylallyl diphosphate biosynthesis in Roseicyclus elongatus DSM 19469

Class: Isoprenoid biosynthesis. Proteins placed by automatic annotation (unreviewed entries).

Sub-pathway: dimethylallyl diphosphate from (2E)-4-hydroxy-3-methylbutenyl diphosphate
Step 1 of 1: 4-hydroxy-3-methylbut-2-enyl diphosphate reductase (EC 1.17.7.4). Genes: ispH (roselon_01493, W8S4Y5)
  dimethylallyl diphosphate + 2 oxidized [2Fe-2S]-[ferredoxin] + H2O = (2E)-4-hydroxy-3-methylbut-2-enyl diphosphate + 2 reduced [2Fe-2S]-[ferredoxin] + 2 H(+) [RHEA:24825]
  isopentenyl diphosphate + 2 oxidized [2Fe-2S]-[ferredoxin] + H2O = (2E)-4-hydroxy-3-methylbut-2-enyl diphosphate + 2 reduced [2Fe-2S]-[ferredoxin] + 2 H(+) [RHEA:24488]

Sub-pathway: dimethylallyl diphosphate from isopentenyl diphosphate
Step 1 of 1: isopentenyl-diphosphate Delta-isomerase (EC 5.3.3.2). Genes: idi (roselon_01088, W8SLT6)
  isopentenyl diphosphate = dimethylallyl diphosphate [RHEA:23284]
